Organism: Zostera marina
Source: MapMan bin assignment (PLAZA 5.0)

Genes assigned to this bin (1):
- Zosma02g02530

MapMan bin: RNA processing > RNA surveillance > exosome complex > associated co-factor activities > SUPERKILLER (SKI) regulation complex > RNA helicase component SKI2
Identifier: 16.4.1.2.6.1
Parent bin: RNA processing > RNA surveillance > exosome complex > associated co-factor activities > SUPERKILLER (SKI) regulation complex
